1-deoxy-D-xylulose 5-phosphate biosynthesis in Methylorubrum rhodinum

Class: Metabolic intermediate biosynthesis. Proteins placed by automatic annotation (unreviewed entries).

Sub-pathway: 1-deoxy-D-xylulose 5-phosphate from D-glyceraldehyde 3-phosphate and pyruvate
Step 1 of 1: 1-deoxy-D-xylulose-5-phosphate synthase (EC 2.2.1.7). Genes: dxs (HNR00_002147, A0A840ZJW2), dxs (HNR00_004135, A0A840ZRA0)
  D-glyceraldehyde 3-phosphate + pyruvate + H(+) = 1-deoxy-D-xylulose 5-phosphate + CO2 [RHEA:12605]
